Pathway: Regulation of actin cytoskeleton - Psittacula echo (Mauritius parakeet)
KEGG pathway pech04810
Organism: Psittacula echo (Mauritius parakeet) (Eukaryotes > Animals > Birds > Psittaciformes)
Genes are placed on KEGG's reference pathway by orthology. The organism may not use every step.
Only part of this genome's gene assignments is listed here.
Class: Cellular Processes > Cell motility

[Interactions and regulation (reference wiring, genes placed by orthology)]
- 1-Acyl-sn-glycerol 3-phosphate activates LPAR2.
- INS activates INSRR group (INSRR, EGFR, FGFR1, FGFR2, FGFR3, FGFR4, PDGFRA, PDGFRB).
- INSRR group activates SOS1/SOS2.
- SOS1/SOS2 activates RRAS2.
- RRAS2 activates RAF1/MOS, PIK3CB group (PIK3CB, PIK3CA, PIK3CD, PIK3R2, PIK3R1, LOC308224150) and ARHGEF6.
- FGF1 group (FGF1, FGF9, FGF4, FGF3, FGF8, FGF7, FGF18, FGF20, FGF6, FGF17, FGF10, FGF23, PDGFA) activates INSRR group.
- FN1 activates ITGA1 group (ITGA1, ITGA2, ITGA2B, ITGA3, ITGA4, ITGA6, ITGA7, ITGA8, ITGA9, ITGA10, ITGA11, ITGAV, ITGB1, ITGB2, ITGB3, ITGB4, ITGB5, ITGB6, ITGB8).
- ITGA1 group activates CRKL/CRK.
- Acetylcholine activates BDKRB2.
- BDKRB2 activates GNG12.
- GNG12 activates FGD3 and PAK2/PAK6.
- PAK2/PAK6 phosphorylates ARHGEF6/ARHGEF7 and LIMK2.
- ARHGEF6/ARHGEF7 inhibits ARHGEF12.
- LIMK2 inhibits CFL2 by phosphorylation.
- MAPK1 inhibits ROCK1 by phosphorylation.
- ROCK1 activates MYL2 group (MYL2, MYL10, LOC308217443, LOC308232563).
- ROCK1 phosphorylates PIP4K2B/PIP4K2C/PIP4K2A and LIMK2.
- ROCK1 inhibits PPP1R12A by phosphorylation.
- PIP4K2B/PIP4K2C/PIP4K2A is linked to ACTN1/LOC308230948 via 1-Phosphatidyl-D-myo-inositol 4,5-bisphosphate/1-Phosphatidyl-1D-myo-inositol 3,4-bisphosphate.
- PPP1R12A inhibits MYL2 group by dephosphorylation.
- WASL activates ARPC1A/ARPC1B.
- SSH1/SSH2 dephosphorylates CFL2.

[Genes]
- PIP4K2B (308229427): 1-phosphatidylinositol-5-phosphate 4-kinase [K00920; EC 2.7.1.149]
- PIP4K2C (308230678): 1-phosphatidylinositol-5-phosphate 4-kinase [K00920; EC 2.7.1.149]
- PIP4K2A (308232982): 1-phosphatidylinositol-5-phosphate 4-kinase [K00920; EC 2.7.1.149]
- PIK3CB (308224114): phosphatidylinositol-4,5-bisphosphate 3-kinase catalytic subunit alpha/beta/delta [K00922; EC 2.7.1.153]
- PIK3CA (308224355): phosphatidylinositol-4,5-bisphosphate 3-kinase catalytic subunit alpha/beta/delta [K00922; EC 2.7.1.153]
- PIK3CD (308228214): phosphatidylinositol-4,5-bisphosphate 3-kinase catalytic subunit alpha/beta/delta [K00922; EC 2.7.1.153]
- F2 (308221122): coagulation factor II (thrombin) [K01313; EC 3.4.21.5]
- APC2 (308229822): adenomatosis polyposis coli protein [K02085]
- APC (308231938): adenomatosis polyposis coli protein [K02085]
- LOC308224150 (308224150): phosphoinositide-3-kinase regulatory subunit alpha/beta/delta [K02649]
- PIK3R2 (308229677): phosphoinositide-3-kinase regulatory subunit alpha/beta/delta [K02649]
- PIK3R1 (308231301): phosphoinositide-3-kinase regulatory subunit alpha/beta/delta [K02649]
- SOS1 (308220311): son of sevenless [K03099]
- SOS2 (308220775): son of sevenless [K03099]
- BDKRB2 (308221235): bradykinin receptor B2 [K03916]
- C6 (308232497): complement component 6 [K03995]
- C7 (308232190): complement component 7 [K03996]
- C8A (308224145): complement component 8 subunit alpha [K03997]
- C8B (308223798): complement component 8 subunit beta [K03998]
- C8G (308227734): complement component 8 subunit gamma [K03999]
- C9 (308231614): complement component 9 [K04000]
- LPAR2 (308231057): lysophosphatidic acid receptor 2 [K04291]
- GNG12 (308223730): guanine nucleotide-binding protein G(I)/G(S)/G(O) subunit gamma-12 [K04347]
- FGF9 (308218332): fibroblast growth factor [K04358]
- FGF4 (308221429): fibroblast growth factor [K04358]
- FGF3 (308221489): fibroblast growth factor [K04358]
- FGF8 (308223118): fibroblast growth factor [K04358]
- FGF7 (308225353): fibroblast growth factor [K04358]
- FGF18 (308225911): fibroblast growth factor [K04358]
- FGF20 (308227031): fibroblast growth factor [K04358]
- FGF6 (308228301): fibroblast growth factor [K04358]
- FGF17 (308229959): fibroblast growth factor [K04358]
- FGF10 (308231582): fibroblast growth factor [K04358]
- PDGFA (308221802): platelet-derived growth factor subunit A [K04359]
- EGFR (308217944): epidermal growth factor receptor [K04361; EC 2.7.10.1]
- FGFR1 (308229969): fibroblast growth factor receptor 1 [K04362; EC 2.7.10.1]
- PDGFRA (308222100): platelet-derived growth factor receptor alpha [K04363; EC 2.7.10.1]
- RAF1 (308225243): RAF proto-oncogene serine/threonine-protein kinase [K04366; EC 2.7.11.1]
- MOS (308217939): proto-oncogene serine/threonine-protein kinase mos [K04367; EC 2.7.11.1]
- MAPK1 (308226750): mitogen-activated protein kinase 1/3 [K04371; EC 2.7.11.24]
- PAK2 (308223544): p21-activated kinase 2 [K04410; EC 2.7.11.1]
- CRKL (308226906): C-crk adapter molecule crk [K04438]
- CRK (308227318): C-crk adapter molecule crk [K04438]
- ROCK1 (308218078): Rho-associated protein kinase 1 [K04514; EC 2.7.11.39]
- INS (308221499): insulin [K04526]
- INSRR (308230207): insulin receptor-related receptor [K05086; EC 2.7.10.1]
- PDGFRB (308226007): platelet-derived growth factor receptor beta [K05089; EC 2.7.10.1]
- FGFR2 (308222580): fibroblast growth factor receptor 2 [K05093; EC 2.7.10.1]
- FGFR3 (308223566): fibroblast growth factor receptor 3 [K05094; EC 2.7.10.1]
- FGFR4 (308225828): fibroblast growth factor receptor 4 [K05095; EC 2.7.10.1]
- ACTN1 (308222217): actinin alpha 1/4 [K05699]
- LOC308230948 (308230948): actinin alpha 1/4 [K05699]
- FN1 (308228677): fibronectin 1 [K05717]
- ITGB1 (308217242): integrin beta 1 [K05719]
- FGD3 (308225157): FYVE, RhoGEF and PH domain containing 3 [K05722]
- ARHGEF6 (308224526): Rho guanine nucleotide exchange factor 6 [K05729]
- ARHGAP35 (308231007): glucocorticoid receptor DNA-binding factor 1 [K05732]
- PAK6 (308222250): p21-activated kinase 6 [K05735; EC 2.7.11.1]
- LIMK2 (308226737): LIM domain kinase 2 [K05744; EC 2.7.11.1]
- DIAPH3 (308219408): diaphanous 3 [K05745]
- ENAH (308220240): enabled [K05746]
- ABI2 (308222817): abl interactor 2 [K05751]
- ARPC1A (308221479): actin related protein 2/3 complex, subunit 1A/1B [K05757]
- ARPC1B (308221705): actin related protein 2/3 complex, subunit 1A/1B [K05757]
- PFN2 (308223563): profilin [K05759]
- PFN1 (308231237): profilin [K05759]
- RDX (308218798): radixin [K05762]
- TMSB4X (308218889): thymosin, beta 4 [K05764]
- CFL2 (308221866): cofilin [K05765]
- SSH1 (308226680): protein phosphatase slingshot [K05766; EC 3.1.3.16, 3.1.3.48]
- SSH2 (308227521): protein phosphatase slingshot [K05766; EC 3.1.3.16, 3.1.3.48]
- PPP1R12A (308229509): protein phosphatase 1 regulatory subunit 12A [K06270]
- ITGB2 (308228691): integrin beta 2 [K06464]
- ITGA2B (308229282): integrin alpha 2B [K06476]
- ITGA1 (308232052): integrin alpha 1 [K06480]
- ITGA2 (308231624): integrin alpha 2 [K06481]
- ITGA3 (308229519): integrin alpha 3 [K06482]
- ITGA4 (308223283): integrin alpha 4 [K06483]
- ITGA6 (308222467): integrin alpha 6 [K06485]
- ITGAV (308228708): integrin alpha V [K06487]
- ITGB3 (308229320): integrin beta 3 [K06493]
- ITGB4 (308227088): integrin beta 4 [K06525]
- ITGA7 (308230562): integrin alpha 7 [K06583]
- ITGA8 (308217394): integrin alpha 8 [K06584]
- ITGA9 (308217694): integrin alpha 9 [K06585]
- ITGA10 (308230248): integrin alpha 10 [K06586]
- ITGA11 (308225682): integrin alpha 11 [K06587]
- ITGB5 (308222742): integrin beta 5 [K06588]
- ITGB6 (308222745): integrin beta 6 [K06589]
- ITGB8 (308217951): integrin beta 8 [K06591]
- ARHGEF12 (308228296): Rho guanine nucleotide exchange factor 12 [K07532]
- RRAS2 (308220792): Ras-related protein R-Ras2 [K07830]
- EZR (308219507): ezrin [K08007]
- MYL2 (308226662): myosin regulatory light chain 2 [K10351]
- MYL10 (308227472): myosin regulatory light chain 10 [K12756]
- LOC308217443 (308217443): myosin regulatory light chain 12 [K12757]
- LOC308232563 (308232563): fast skeletal myosin light chain 2 [K12758]
- ARHGEF7 (308218261): Rho guanine nucleotide exchange factor 7 [K13710]
- FGF1 (308225934): fibroblast growth factor 1 [K18496]
- FGF23 (308217140): fibroblast growth factor 23 [K22428]
- WASL (308218561): neural Wiskott-Aldrich syndrome protein [K23612]
